Phenylpropanoid biosynthesis in Oryza sativa Indica Group

Class: Aromatic compound metabolism. Proteins placed by automatic annotation (unreviewed entries).

Member: cinnamyl-alcohol dehydrogenase (EC 1.1.1.195). Genes: OsI_31294 (B8BF56)
  (E)-cinnamyl alcohol + NADP(+) = (E)-cinnamaldehyde + NADPH + H(+) [RHEA:10392]
  (E)-coniferol + NADP(+) = (E)-coniferaldehyde + NADPH + H(+) [RHEA:22444]
  (E)-sinapyl alcohol + NADP(+) = (E)-sinapaldehyde + NADPH + H(+) [RHEA:45704]
  (E)-4-coumaroyl alcohol + NADP(+) = (E)-4-coumaraldehyde + NADPH + H(+) [RHEA:45724]
  (E)-caffeyl alcohol + NADP(+) = (E)-caffeyl aldehyde + NADPH + H(+) [RHEA:45728]
Member: cinnamyl-alcohol dehydrogenase (EC 1.1.1.195). Genes: OsI_31293 (B8BF55)
  (E)-cinnamyl alcohol + NADP(+) = (E)-cinnamaldehyde + NADPH + H(+) [RHEA:10392]
  (E)-sinapyl alcohol + NADP(+) = (E)-sinapaldehyde + NADPH + H(+) [RHEA:45704]
  (E)-coniferol + NADP(+) = (E)-coniferaldehyde + NADPH + H(+) [RHEA:22444]
  (E)-4-coumaroyl alcohol + NADP(+) = (E)-4-coumaraldehyde + NADPH + H(+) [RHEA:45724]
  (E)-caffeyl alcohol + NADP(+) = (E)-caffeyl aldehyde + NADPH + H(+) [RHEA:45728]
Member: cinnamyl-alcohol dehydrogenase (EC 1.1.1.195). Genes: OsI_31295 (A2Z122)
  (E)-cinnamyl alcohol + NADP(+) = (E)-cinnamaldehyde + NADPH + H(+) [RHEA:10392]
  (E)-sinapyl alcohol + NADP(+) = (E)-sinapaldehyde + NADPH + H(+) [RHEA:45704]
  (E)-4-coumaroyl alcohol + NADP(+) = (E)-4-coumaraldehyde + NADPH + H(+) [RHEA:45724]
  (E)-coniferol + NADP(+) = (E)-coniferaldehyde + NADPH + H(+) [RHEA:22444]
  (E)-caffeyl alcohol + NADP(+) = (E)-caffeyl aldehyde + NADPH + H(+) [RHEA:45728]
Member: cinnamyl-alcohol dehydrogenase (EC 1.1.1.195). Genes: OsI_10574 (A2XE26), OsI_17363 (A2XXF7), OsI_31292 (A2Z119), OsI_32967 (A2Z5P1), OsI_33701 (A2Z7M1)
  (E)-cinnamyl alcohol + NADP(+) = (E)-cinnamaldehyde + NADPH + H(+) [RHEA:10392]
  (E)-4-coumaroyl alcohol + NADP(+) = (E)-4-coumaraldehyde + NADPH + H(+) [RHEA:45724]
  (E)-coniferol + NADP(+) = (E)-coniferaldehyde + NADPH + H(+) [RHEA:22444]
  (E)-sinapyl alcohol + NADP(+) = (E)-sinapaldehyde + NADPH + H(+) [RHEA:45704]
  (E)-caffeyl alcohol + NADP(+) = (E)-caffeyl aldehyde + NADPH + H(+) [RHEA:45728]
Member: cinnamyl-alcohol dehydrogenase (EC 1.1.1.195). Genes: OsI_28541 (A2YT96), OsI_14481 (B8AP88), OsI_36879 (B8BLM6), OsI_06159 (Q38G74)
  (E)-cinnamyl alcohol + NADP(+) = (E)-cinnamaldehyde + NADPH + H(+) [RHEA:10392]
  (E)-4-coumaroyl alcohol + NADP(+) = (E)-4-coumaraldehyde + NADPH + H(+) [RHEA:45724]
  (E)-sinapyl alcohol + NADP(+) = (E)-sinapaldehyde + NADPH + H(+) [RHEA:45704]
  (E)-coniferol + NADP(+) = (E)-coniferaldehyde + NADPH + H(+) [RHEA:22444]
  (E)-caffeyl alcohol + NADP(+) = (E)-caffeyl aldehyde + NADPH + H(+) [RHEA:45728]
Other members. Genes: OsI_30128 (B8B9C4), OsI_30129 (B8B9C5)
